Protein homeostasis > protein quality control > ER Quality Control (ERQC) machinery > calnexin/calreticulin chaperone system > CNX-CRT cycle > lectin chaperone (CNX)
Chara braunii, MapMan bin assignment (PLAZA 5.0)

Identifier: 19.1.1.1.1.1
Parent bin: Protein homeostasis > protein quality control > ER Quality Control (ERQC) machinery > calnexin/calreticulin chaperone system > CNX-CRT cycle

Genes assigned to this bin (1):
- CBR_g37934
